RNA biosynthesis > RNA polymerase II-dependent transcription > transcription co-activation > TFIId complex > component TAF4
Beta vulgaris subsp. vulgaris, MapMan bin assignment (MapMan store resource 534)

Identifier: 15.3.4.2.4
Parent bin: RNA biosynthesis > RNA polymerase II-dependent transcription > transcription co-activation > TFIId complex

Genes assigned to this bin (2):
- bv2_029660_jsni
- bv5_121400_txsu
